Gut microbiome atlas model msp_0954: Transport
Organism: unclassified Sutterellaceae (metagenomic species pangenome msp_0954)
128 reactions.
The model file names no subsystems; reactions are grouped by the subsystem or pathway that their identifiers have in BiGG, VMH, KEGG or MetaCyc, so a group may be only a fragment of its pathway.

1. t_Cl
   Cl- [boundary] <-> Cl- [cytosol]

2. t_Sulfate
   Sulfate [boundary] <-> Sulfate [cytosol]

3. t_Cu2+
   Cu2+ [boundary] <-> Cu2+ [cytosol]

4. t_Mg
   Mg [boundary] <-> Mg [cytosol]

5. t_Ca2+
   Ca2+ [boundary] <-> Ca2+ [cytosol]

6. t_NH3
   NH3 [boundary] <-> NH3 [cytosol]

7. t_H2O
   H2O [boundary] <-> H2O [cytosol]

8. t_Biomass
   Biomass [boundary] <-> Biomass [cytosol]

9. t_D-Lactate
   D-Lactate [boundary] <-> D-Lactate [cytosol]

10. t_Formate
   Formate [boundary] <-> Formate [cytosol]

11. t_H2
   H2 [boundary] <-> H2 [cytosol]

12. t_Nitrite
   Nitrite [boundary] <-> Nitrite [cytosol]

13. t_Phosphate
   Phosphate [boundary] <-> Phosphate [cytosol]

14. t_O2
   O2 [boundary] <-> O2 [cytosol]

15. t_D-Glucose
   D-Glucose [boundary] <-> D-Glucose [cytosol]

16. t_CO2
   CO2 [boundary] <-> CO2 [cytosol]

17. t_Acetate
   Acetate [boundary] <-> Acetate [cytosol]

18. t_Succinate
   Succinate [boundary] <-> Succinate [cytosol]

19. t_H2S
   H2S [boundary] <-> H2S [cytosol]

20. t_Fe2
   Fe2+ [boundary] <-> Fe2+ [cytosol]

21. t_fe3
   fe3 [boundary] <-> fe3 [cytosol]

22. t_Acetaldehyde
   Acetaldehyde [boundary] <-> Acetaldehyde [cytosol]

23. t_Adenosine
   Adenosine [boundary] <-> Adenosine [cytosol]

24. t_AMP
   AMP [boundary] <-> AMP [cytosol]

25. t_BIOT
   BIOT [boundary] <-> BIOT [cytosol]

26. t_Choline
   Choline [boundary] <-> Choline [cytosol]

27. t_Cytidine
   Cytidine [boundary] <-> Cytidine [cytosol]

28. t_Cytosine
   Cytosine [boundary] <-> Cytosine [cytosol]

29. t_DAlanine
   D-Alanine [boundary] <-> D-Alanine [cytosol]

30. t_Deoxyadenosine
   Deoxyadenosine [boundary] <-> Deoxyadenosine [cytosol]

31. t_Deoxyguanosine
   Deoxyguanosine [boundary] <-> Deoxyguanosine [cytosol]

32. t_Deoxyinosine
   Deoxyinosine [boundary] <-> Deoxyinosine [cytosol]

33. t_Deoxyuridine
   Deoxyuridine [boundary] <-> Deoxyuridine [cytosol]

34. t_DRibose
   D-Ribose [boundary] <-> D-Ribose [cytosol]

35. t_DSerine
   D-Serine [boundary] <-> D-Serine [cytosol]

36. t_Glycerol
   Glycerol [boundary] <-> Glycerol [cytosol]

37. t_GSH
   GSH [boundary] <-> GSH [cytosol]

38. t_Guanine
   Guanine [boundary] <-> Guanine [cytosol]

39. t_H2S2O3
   H2S2O3 [boundary] <-> H2S2O3 [cytosol]

40. t_Heme
   Heme [boundary] <-> Heme [cytosol]

41. t_Homocysteine
   Homocysteine [boundary] <-> Homocysteine [cytosol]

42. t_HYXN
   HYXN [boundary] <-> HYXN [cytosol]

43. t_Inosine
   Inosine [boundary] <-> Inosine [cytosol]

44. t_LAlanine
   L-Alanine [boundary] <-> L-Alanine [cytosol]

45. t_LArginine
   L-Arginine [boundary] <-> L-Arginine [cytosol]

46. t_LAsparagine
   L-Asparagine [boundary] <-> L-Asparagine [cytosol]

47. t_LAspartate
   L-Aspartate [boundary] <-> L-Aspartate [cytosol]

48. t_LCysteine
   L-Cysteine [boundary] <-> L-Cysteine [cytosol]

49. t_LGlutamate
   L-Glutamate [boundary] <-> L-Glutamate [cytosol]

50. t_LGlutamine
   L-Glutamine [boundary] <-> L-Glutamine [cytosol]

51. t_LHistidine
   L-Histidine [boundary] <-> L-Histidine [cytosol]

52. t_LInositol
   L-Inositol [boundary] <-> L-Inositol [cytosol]

53. t_LIsoleucine
   L-Isoleucine [boundary] <-> L-Isoleucine [cytosol]

54. t_LLeucine
   L-Leucine [boundary] <-> L-Leucine [cytosol]

55. t_LLysine
   L-Lysine [boundary] <-> L-Lysine [cytosol]

56. t_LMethionine
   L-Methionine [boundary] <-> L-Methionine [cytosol]

57. t_LPhenylalanine
   L-Phenylalanine [boundary] <-> L-Phenylalanine [cytosol]

58. t_LThreonine
   L-Threonine [boundary] <-> L-Threonine [cytosol]

59. t_LTryptophan
   L-Tryptophan [boundary] <-> L-Tryptophan [cytosol]

60. t_LTyrosine
   L-Tyrosine [boundary] <-> L-Tyrosine [cytosol]

61. t_LValine
   L-Valine [boundary] <-> L-Valine [cytosol]

62. t_Niacin
   Niacin [boundary] <-> Niacin [cytosol]

63. t_Ornithine
   Ornithine [boundary] <-> Ornithine [cytosol]

64. t_PPi
   PPi [boundary] <-> PPi [cytosol]

65. t_Pyridoxol
   Pyridoxol [boundary] <-> Pyridoxol [cytosol]

66. t_XAN
   XAN [boundary] <-> XAN [cytosol]

67. t_5Deoxyadenosine
   5'-Deoxyadenosine [boundary] <-> 5'-Deoxyadenosine [cytosol]

68. t_Acetoacetate
   Acetoacetate [boundary] <-> Acetoacetate [cytosol]

69. t_Carnosine
   Carnosine [boundary] <-> Carnosine [cytosol]

70. t_CysGly
   Cys-Gly [boundary] <-> Cys-Gly [cytosol]

71. t_Glycine
   Glycine [boundary] <-> Glycine [cytosol]

72. t_Glycolaldehyde
   Glycolaldehyde [boundary] <-> Glycolaldehyde [cytosol]

73. t_LProline
   L-Proline [boundary] <-> L-Proline [cytosol]

74. t_NAcetylDglucosamine
   N-Acetyl-D-glucosamine [boundary] <-> N-Acetyl-D-glucosamine [cytosol]

75. t_PM
   PM [boundary] <-> PM [cytosol]

76. t_Putrescine
   Putrescine [boundary] <-> Putrescine [cytosol]

77. t_Pyridoxal
   Pyridoxal [boundary] <-> Pyridoxal [cytosol]

78. t_Riboflavin
   Riboflavin [boundary] <-> Riboflavin [cytosol]

79. t_Spermidine
   Spermidine [boundary] <-> Spermidine [cytosol]

80. t_Sucrose
   Sucrose [boundary] <-> Sucrose [cytosol]

81. t_Thiamin
   Thiamin [boundary] <-> Thiamin [cytosol]

82. t_Uracil
   Uracil [boundary] <-> Uracil [cytosol]

83. t_Uridine
   Uridine [boundary] <-> Uridine [cytosol]

84. t_Mn2+
   Mn2+ [boundary] <-> Mn2+ [cytosol]

85. t_Fumarate
   Fumarate [boundary] <-> Fumarate [cytosol]

86. t_Adenine
   Adenine [boundary] <-> Adenine [cytosol]

87. t_Nicotinamide
   Nicotinamide [boundary] <-> Nicotinamide [cytosol]

88. t_Co2+
   Co2+ [boundary] <-> Co2+ [cytosol]

89. t_D-Glutamate
   D-Glutamate [boundary] <-> D-Glutamate [cytosol]

90. t_Nitrate
   Nitrate [boundary] <-> Nitrate [cytosol]

91. t_Chorismate
   Chorismate [boundary] <-> Chorismate [cytosol]

92. t_Folate
   Folate [boundary] <-> Folate [cytosol]

93. t_Siroheme
   Siroheme [boundary] <-> Siroheme [cytosol]

94. t_Menaquinone 7
   Menaquinone 7 [boundary] <-> Menaquinone 7 [cytosol]

95. NADH dehydrogenase (menaquinone-7 & 4 protons), EC 1.6.5.3
   NADH [cytosol] + 5 H+ [cytosol] + Menaquinone 7 [cytosol] -> NAD [cytosol] + mql7 [cytosol] + 4 H+ [extracellularC]

96. Nitrite Reductase, EC 1.7.2.2
   3 mql7 [cytosol] + 2 H+ [extracellular] + Nitrite [extracellular] -> 3 Menaquinone 7 [cytosol] + NH3 [extracellular] + 2 H2O [extracellular]

97. NADH dehydrogenase (Menaquinone 7 & 2 protons)
   NADH [cytosol] + 3 H+ [cytosol] + Menaquinone 7 [cytosol] -> NAD [cytosol] + mql7 [cytosol] + 2 H+ [extracellularC]

98. t_2-Demethylmenaquinone 8
   2-Demethylmenaquinone 8 [boundary] <-> 2-Demethylmenaquinone 8 [cytosol]

99. NADH dehydrogenase (demethylmenaquinone-8 & 3 protons) (periplasm), EC 1.6.5.3
   NADH [cytosol] + 2-Demethylmenaquinone 8 [cytosol] + H+ [extracellularC] -> NAD [cytosol] + 2-Demethylmenaquinol 8 [cytosol]

100. NADH dehydrogenase (demethylmenaquinone-8 & 2.8 protons), EC 1.6.5.3
   NADH [cytosol] + 3.8 H+ [cytosol] + 2-Demethylmenaquinone 8 [cytosol] -> NAD [cytosol] + 2-Demethylmenaquinol 8 [cytosol] + 2.8 H+ [extracellularC]

101. t_Menaquinone 8
   Menaquinone 8 [boundary] <-> Menaquinone 8 [cytosol]

102. NADH dehydrogenase (menaquinone-8 & 3 protons) (periplasm), EC 1.6.5.3
   NADH [cytosol] + 4 H+ [cytosol] + Menaquinone 8 [cytosol] -> NAD [cytosol] + Menaquinol 8 [cytosol] + 3 H+ [extracellularC]

103. NADH dehydrogenase (menaquinone-8 & 2 protons), EC 1.6.5.3
   NADH [cytosol] + 3 H+ [cytosol] + Menaquinone 8 [cytosol] -> NAD [cytosol] + Menaquinol 8 [cytosol] + 2 H+ [extracellularC]

104. t_Ubiquinone-8
   Ubiquinone-8 [boundary] <-> Ubiquinone-8 [cytosol]

105. t_2-Oxobutyrate
   2-Oxobutyrate [boundary] <-> 2-Oxobutyrate [cytosol]

106. t_3MOP
   3MOP [boundary] <-> 3MOP [cytosol]

107. t_ABEE
   ABEE [boundary] <-> ABEE [cytosol]

108. t_Glycerol-3-phosphate
   Glycerol-3-phosphate [boundary] <-> Glycerol-3-phosphate [cytosol]

109. t_H+
   H+ [boundary] <-> H+ [cytosol]

110. t_indol
   indol [boundary] <-> indol [cytosol]

111. t_Nicotinamide ribonucleotide
   Nicotinamide ribonucleotide [boundary] <-> Nicotinamide ribonucleotide [cytosol]

112. t_PAN
   PAN [boundary] <-> PAN [cytosol]

113. t_Pyridoxal phosphate
   Pyridoxal phosphate [boundary] <-> Pyridoxal phosphate [cytosol]

114. t_Zn2+
   Zn2+ [boundary] <-> Zn2+ [cytosol]

115. t_1,2-Diacyl-sn-glycerol dioctadecanoyl
   1,2-Diacyl-sn-glycerol dioctadecanoyl [boundary] <-> 1,2-Diacyl-sn-glycerol dioctadecanoyl [cytosol]

116. t_meso-2,6-Diaminopimelate
   meso-2,6-Diaminopimelate [boundary] <-> meso-2,6-Diaminopimelate [cytosol]

117. t_L-Serine
   L-Serine [boundary] <-> L-Serine [cytosol]

118. t_L-Fucose
   L-Fucose [boundary] <-> L-Fucose [cytosol]

119. t_octanoate
   octanoate [boundary] <-> octanoate [cytosol]

120. t_Isovaleric_acid
   Isovaleric acid [boundary] <-> Isovaleric acid [cytosol]

121. t_H2O2
   H2O2 [boundary] <-> H2O2 [cytosol]

122. NADH dehydrogenase (ubiquinone-8 & 3 protons) (periplasm), EC 1.6.5.3
   NADH [cytosol] + 4 H+ [cytosol] + Ubiquinone-8 [cytosol] -> NAD [cytosol] + Ubiquinol-8 [cytosol] + 3 H+ [extracellularC]

123. NADH:ubiquinone oxidoreductase, EC 1.6.5.3, 1.6.99.3
   QH2 [cytosol] -> Q [cytosol] + 2 H+ [extracellularC]

124. NADH dehydrogenase (ubiquinone-8 & 4 protons), EC 1.6.5.3
   NADH [cytosol] + 5 H+ [cytosol] + Ubiquinone-8 [cytosol] -> NAD [cytosol] + Ubiquinol-8 [cytosol] + 4 H+ [extracellularC]

125. NADH dehydrogenase (ubiquinone-8 & 3.5 protons), EC 1.6.5.3
   NADH [cytosol] + 4.5 H+ [cytosol] + Ubiquinone-8 [cytosol] -> NAD [cytosol] + Ubiquinol-8 [cytosol] + 3.5 H+ [extracellularC]

126. t_Sulfite
   Sulfite [boundary] <-> Sulfite [cytosol]

127. Nitrite Reductase, EC 1.7.2.2
   3 methymenaquinol 7 [cytosol] + 2 H+ [extracellular] + Nitrite [extracellular] -> 3 methylmenaquinone 7 [cytosol] + NH3 [extracellular] + 2 H2O [extracellular]

128. NADH dehydrogenase (methylmenaquinone-7 & 4 protons), EC 1.6.5.3
   NADH [cytosol] + 5 H+ [cytosol] + methylmenaquinone 7 [cytosol] -> NAD [cytosol] + methymenaquinol 7 [cytosol] + 4 H+ [extracellularC]